Organism: Sporosarcina newyorkensis. Proteins placed by automatic annotation (unreviewed entries).

Sub-pathway: (S)-malate from isocitrate
Step 2 of 2: malate synthase (EC 2.3.3.9). Genes: glcB (SAMN04244570_2922, A0A1T4YKH1)
  glyoxylate + acetyl-CoA + H2O = (S)-malate + CoA + H(+) [RHEA:18181]

Pathway: glyoxylate cycle (carbohydrate metabolism) in Sporosarcina newyorkensis.
